EMBL GEMs Glutamicibacter arilaitensis Re117: Vitamins and Cofactor Biosynthesis
Organism: Glutamicibacter arilaitensis Re117
3 reactions and 3 genes.
The model file names no subsystems; reactions are grouped by the subsystem or pathway that their identifiers have in BiGG, VMH, KEGG or MetaCyc, so a group may be only a fragment of its pathway.

- CoA + H2O -> 2 H+ + Pantetheine 4'-phosphate + Adenosine 3',5'-bisphosphate in the cytosol. Acyl Carrier Protein Synthase (EC 3.6.1.-), encoded by AARI_RS13485.
- 2-C-methyl-D-erythritol 2,4-cyclodiphosphate + H+ + Ferredoxin (reduced form 4:2) -> 1-hydroxy-2-methyl-2-(E)-butenyl 4-diphosphate + H2O + Ferredoxin (oxidized form 4:2) in the cytosol. 2C-methyl-D-erythritol 2,4 cyclodiphosphate dehydratase, encoded by ispG.
- D-4'-Phosphopantothenate + CTP + L-Cysteine -> N-((R)-4-Phosphopantothenoyl)-L-cysteine + CDP + H+ + Phosphate in the cytosol. Phosphopantothenate-cysteine ligase (EC 6.3.2.5), encoded by coaBC.

Genes: AARI_RS13485, ispG, coaBC